NAD(+) biosynthesis in Labedella populi

Class: Cofactor biosynthesis. Proteins placed by automatic annotation (unreviewed entries).

Sub-pathway: iminoaspartate from L-aspartate (oxidase route)
Step 1 of 1: L-aspartate oxidase (EC 1.4.3.16). Genes: nadB (ELQ92_08115, A0A3S4ABE6)
  L-aspartate + O2 = iminosuccinate + H2O2 [RHEA:25876]

Sub-pathway: nicotinate D-ribonucleotide from nicotinate
Step 1 of 1: nicotinate phosphoribosyltransferase (EC 6.3.4.21). Genes: ELQ92_08435 (A0A444QDK6)
  5-phospho-alpha-D-ribose 1-diphosphate + nicotinate + ATP + H2O = nicotinate beta-D-ribonucleotide + ADP + phosphate + diphosphate [RHEA:36163]

Sub-pathway: quinolinate from L-kynurenine
Step 2 of 3: kynureninase (EC 3.7.1.3). Genes: kynU (ELQ92_00090, A0A444QDV5)
  3-hydroxy-L-kynurenine + H2O = 3-hydroxyanthranilate + L-alanine + H(+) [RHEA:25143]
  L-kynurenine + H2O = anthranilate + L-alanine + H(+) [RHEA:16813]

Sub-pathway: quinolinate from iminoaspartate
Step 1 of 1: quinolinate synthase (EC 2.5.1.72). Genes: nadA (ELQ92_08120, A0A3S4C8V2)
  iminosuccinate + dihydroxyacetone phosphate = quinolinate + phosphate + 2 H2O + H(+) [RHEA:25888]

Sub-pathway: nicotinate D-ribonucleotide from quinolinate
Step 1 of 1: nicotinate-nucleotide diphosphorylase (carboxylating) (EC 2.4.2.19). Genes: ELQ92_08110 (A0A3S4B7Z7)
  nicotinate beta-D-ribonucleotide + CO2 + diphosphate = quinolinate + 5-phospho-alpha-D-ribose 1-diphosphate + 2 H(+) [RHEA:12733]

Sub-pathway: deamido-NAD(+) from nicotinate D-ribonucleotide
Step 1 of 1: nicotinate-nucleotide adenylyltransferase (EC 2.7.7.18). Genes: nadD (ELQ92_09420, A0A3S4A649)
  nicotinate beta-D-ribonucleotide + ATP + H(+) = deamido-NAD(+) + diphosphate [RHEA:22860]

Sub-pathway: NAD(+) from deamido-NAD(+) (ammonia route)
Step 1 of 1: NAD(+) synthase (EC 6.3.1.5). Genes: nadE (ELQ92_09120, A0A3S5CK44)
  deamido-NAD(+) + NH4(+) + ATP = AMP + diphosphate + NAD(+) + H(+) [RHEA:21188]
